# Folate transport and metabolism - Microbacterium protaetiae
KEGG pathway mprt04981
Organism: Microbacterium protaetiae (Prokaryotes > Bacteria > Actinomycetota > Microbacterium)
Derived from the reference map by orthology, which does not show that the pathway is active here.
Class: Organismal Systems > Digestive system

[Genes]
- ET475_12560: 5-formyltetrahydrofolate cyclo-ligase [K01934; EC 6.3.3.2]
- ET475_12875: dihydrofolate reductase [K00287; EC 1.5.1.3]
- ET475_02235: serine hydroxymethyltransferase [K00600; EC 2.1.2.1]
- ET475_12870: thymidylate synthase [K00560; EC 2.1.1.45]
